Teichoic acid biosynthesis - Diaphorobacter nitroreducens
KEGG pathway dpy00552
Organism: Diaphorobacter nitroreducens (Prokaryotes > Bacteria > Betaproteobacteria > Diaphorobacter)
The steps and any description are KEGG's general ones. This genome's genes are matched to them by orthology.
Class: Metabolism > Glycan biosynthesis and metabolism

Teichoic acids (TAs) are a class of cell surface glycopolymers found in the cell wall of Gram-positive bacteria. They are anionic polymers consisting of glycerol phosphate (GroP) or ribitol phosphate (RboP) repeat units linked by phosphodiester bonds. There are two types of teichoic acids: wall teichoic acid (WTA), which is attached to peptidoglycan by a disaccharide linkage unit, and lipoteichoic acid (LTA), which is attached to the plasma membrane by the Glc-DAG anchor. The repat units of both WTA and LTA may further be modified by glycosyl residues and/or D-alanine esters, generating structural variations.

Reactions
- di-trans,poly-cis-Undecaprenyl diphosphate => di-trans,poly-cis-Undecaprenyl phosphate. di-trans,poly-cis-Undecaprenyl diphosphate + H2O <=> di-trans,poly-cis-Undecaprenyl phosphate + Orthophosphate (R05627, EC 3.6.1.27). Catalysed by undecaprenyl-diphosphatase: BA022_09445.

Compounds on the reference map, across all species
UDP-N-acetyl-alpha-D-glucosamine; Choline; D-Alanine; CDP-choline; Phosphatidylglycerol; CDP-glycerol; Choline phosphate; 1,2-Diacyl-sn-glycerol; CDP-ribitol; di-trans,poly-cis-Undecaprenyl diphosphate; UDP-2-acetamido-4-dehydro-2,6-dideoxyglucose; di-trans,poly-cis-Undecaprenyl phosphate; N-Acetyl-beta-D-mannosaminyl-(1->4)-N-acetyl-alpha-D-glucosaminyl-diphospho-ditrans,octacis-undecaprenol; UDP-D-glucose; UDP-D-galactose; UDP-N-acetyl-D-glucosamine; UDP-N-acetyl-D-galactosamine; UDP-N-acetyl-D-mannosamine; beta-GlcNAc-P-undecaprenol; N-Acetyl-alpha-D-glucosaminyl-diphospho-ditrans,octacis-undecaprenol; 4-O-[(2R)-1-Glycerophospho]-N-acetyl-beta-D-mannosaminyl-(1->4)-N-acetyl-alpha-D-glucosaminyl-diphospho-ditrans,octacis-undecaprenol; PolyGroP-WTA; alpha-Glycosylated WTA; Und-PP-GlcNAc-ManNAc-GroP-RboP; PolyRboP-WTA; beta-Glycosylated WTA; (Ala)1 (Glc)1 (GlcNAc)1 (Gro)1 (ManNAc)1 (Rib-ol)2 (*)1 (P)3 (PP-Und)1; (GlcNAc)1 (Gro)2 (ManNAc)1 (P)2 (PP-Und)1; (GlcNAc)1 (Gro)2 (ManNAc)1 (Rib-ol)1 (*)1 (P)3 (PP-Und)1; alpha-O-GlcNAcylated WTA; (Ala)1 (GlcNAc)2 (Gro)2 (ManNAc)1 (Rib-ol)1 (*)1 (P)3 (PP-Und)1; beta-O-GlcNAcylated WTA; (Ala)1 (GlcNAc)2 (Gro)2 (ManNAc)1 (Rib-ol)1 (*)1 (P)3 (PP-Und)1; (GlcNAc)2 (Gro)2 (ManNAc)1 (Rib-ol)1 (*)1 (P)3 (PP-Und)1; (Ala)1 (GlcNAc)2 (Gro)2 (ManNAc)1 (Rib-ol)1 (*)1 (P)3 (PP-Und)1; (Ala)1 (Glc)1 (GlcNAc)1 (Gro)2 (ManNAc)1 (*)1 (P)2 (PP-Und)1; beta-Glc-DAG; Glc2-DAG; GroP-Glc2DAG; Polyglycerolphosphate lipoteichoic acid; (DAG)1 (Glc)2 (GlcNAc)1 (Gro)2 (*)1 (P)2; (Ala)1 (DAG)1 (Glc)2 (GlcNAc)1 (Gro)2 (*)1 (P)2; alpha-Glc-DAG; GalGlc-DAG; GroP-Gal-Glc-DAG; Polyglycerolphosphate lipoteichoic acid; Und-P-Gal; (DAG)1 (Gal)2 (Glc)1 (Gro)2 (*)1 (P)2; (Ala)1 (DAG)1 (Gal)2 (Glc)1 (Gro)2 (*)1 (P)2; UDP-AATGal; (FucNAc4N)1 (PP-Und)1; (FucNAc4N)1 (Glc)1 (PP-Und)1; (FucNAc4N)1 (Glc)1 (Rib-ol)1 (P)1 (PP-Und)1; (FucNAc4N)1 (GalNAc)1 (Glc)1 (Rib-ol)1 (P)1 (PP-Und)1; (FucNAc4N)1 (GalNAc)2 (Glc)1 (Rib-ol)1 (P)1 (PP-Und)1; (Cho)1 (FucNAc4N)1 (GalNAc)2 (Glc)1 (Rib-ol)1 (P)2 (PP-Und)1; (Cho)2 (FucNAc4N)1 (GalNAc)2 (Glc)1 (Rib-ol)1 (P)3 (PP-Und)1; (Cho)4 (FucNAc4N)2 (GalNAc)4 (Glc)2 (Rib-ol)2 (*)1 (P)6 (PP-Und)1; (Cho)4 (DAG)1 (FucNAc4N)2 (GalNAc)4 (Glc)3 (Rib-ol)2 (*)1 (P)6

Related pathways
- Glycerolipid metabolism; Terpenoid backbone biosynthesis
